74940 (GEMsforTrophicLevels): Geraniol degradation
Organism: Oncorhynchus tshawytscha
8 reactions.

- Acceptor + Citronellyl-CoA -> Reduced acceptor + Geranoyl-CoA in the cytosol. rxn07878 (EC 1.3.99.-), no gene assigned.
- CoA + 7-Methyl-3-oxo-6-octenoyl-CoA <-> acetyl-CoA + 5-Methylhex-4-enoyl-CoA in the cytosol. 7-methyl-3-oxo-6-octenoyl-CoA:acetyl-CoA C-acyltransferase (EC 2.3.1.16), no gene assigned.
- CoA + 5-Methyl-3-oxo-4-hexenoyl-CoA <-> acetyl-CoA + 3-methylcrotonyl-CoA in the cytosol. 3-methylcrotonyl-CoA:acetyl-CoA C-acyltransferase (EC 2.3.1.16), no gene assigned.
- H2O + (2E)-5-Methylhexa-2,4-dienoyl-CoA <-> 3-Hydroxy-5-methylhex-4-enoyl-CoA in the cytosol. 3-hydroxy-5-methylhex-4-enoyl-CoA hydro-lyase (EC 4.2.1.17), no gene assigned.
- NAD+ + beta-Citronellol -> H+ + NADH + (R)-(+)-Citronellal in the cytosol. alcohol dehydrogenase [NAD(P)+] (EC 1.1.1.-), no gene assigned.
- H2O + NAD+ + (R)-(+)-Citronellal -> H+ + NADH + Citronellate in the cytosol. rxn07876 (EC 1.2.1.-), no gene assigned.
- NAD+ + (-)-Citronellol -> H+ + NADH + (S)-(-)-Citronellal in the cytosol. alcohol dehydrogenase [NAD(P)+] (EC 1.1.1.-), no gene assigned.
- H2O + NAD+ + (S)-(-)-Citronellal -> H+ + NADH + Citronellate in the cytosol. rxn07885 (EC 1.2.1.-), no gene assigned.